Sulfur metabolism - Portunus trituberculatus (swimming crab)
KEGG pathway ptru00920
Organism: Portunus trituberculatus (swimming crab) (Eukaryotes > Animals > other Arthropods > Crustaceans)
Projected from a reference pathway through KEGG orthologs, so not all of it need apply to this organism.
Class: Metabolism > Energy metabolism

## Reactions
  Sulfate <=> Adenylyl sulfate. ATP + Sulfate <=> Diphosphate + Adenylyl sulfate (R00529, EC 2.7.7.4). Catalysed by 3'-phosphoadenosine 5'-phosphosulfate synthase: Papss (123518304).
  Adenylyl sulfate => 3'-Phosphoadenylyl sulfate. ATP + Adenylyl sulfate <=> ADP + 3'-Phosphoadenylyl sulfate (R00509, EC 2.7.1.25). Catalysed by 3'-phosphoadenosine 5'-phosphosulfate synthase: Papss.
  3'-Phosphoadenylyl sulfate => Adenylyl sulfate. 3'-Phosphoadenylyl sulfate + H2O <=> Adenylyl sulfate + Orthophosphate (R00508, EC 3.1.3.7). Catalysed by 3'(2'), 5'-bisphosphate nucleotidase: 123507625; Golgi-resident PAP phosphatase: 123515720.
  Sulfite => Sulfate. Sulfite + Oxygen + H2O <=> Sulfate + Hydrogen peroxide (R00533, EC 1.8.3.1). Catalysed by sulfite oxidase: shop (123499622).
  Hydrogen sulfide => S-Sulfanylglutathione. Hydrogen sulfide + Glutathione + Quinone <=> S-Sulfanylglutathione + Hydroquinone (R11929, EC 1.8.5.8). Catalysed by eukaryotic sulfide quinone oxidoreductase: 123507919, 123507920.
  S-Sulfanylglutathione => Sulfite. S-Sulfanylglutathione + Oxygen + H2O <=> Glutathione + Sulfite (R08678, EC 1.13.11.18). Catalysed by sulfur dioxygenase: 123512857.
  Methanethiol => Hydrogen sulfide. Methanethiol + Oxygen + H2O <=> Hydrogen sulfide + Formaldehyde + Hydrogen peroxide (R01851, EC 1.8.3.4). Catalysed by methanethiol oxidase: 123499624.
